Inositol phosphate metabolism - Haliangium ochraceum
KEGG pathway hoh00562
Organism: Haliangium ochraceum (Prokaryotes > Bacteria > Myxococcota > Haliangium)
Derived from the reference map by orthology, which does not show that the pathway is active here.
Class: Metabolism > Carbohydrate metabolism

Reactions
- 1D-myo-Inositol 3-phosphate => myo-Inositol. 1D-myo-Inositol 3-phosphate + H2O <=> myo-Inositol + Orthophosphate (R01187, EC 3.1.3.25). Catalysed by myo-inositol-1(or 4)-monophosphatase: Hoch_6008.
- 1-Phosphatidyl-D-myo-inositol => Inositol 1-phosphate. 1-Phosphatidyl-D-myo-inositol + H2O <=> Inositol 1-phosphate + 1,2-Diacyl-sn-glycerol (R03332, EC 3.1.4.3). Catalysed by phospholipase C: Hoch_4899.
- Inositol 1-phosphate => myo-Inositol. Inositol 1-phosphate + H2O <=> myo-Inositol + Orthophosphate (R01185, EC 3.1.3.25). Catalysed by myo-inositol-1(or 4)-monophosphatase: Hoch_6008.
- 3-Oxopropanoate => Acetyl-CoA. 3-Oxopropanoate + CoA + NAD+ <=> Acetyl-CoA + CO2 + NADH + H+ (R00705, EC 1.2.1.18, 1.2.1.27). Catalysed by malonate-semialdehyde dehydrogenase (acetylating) / methylmalonate-semialdehyde dehydrogenase: Hoch_6743.
- 3-Oxopropanoate => Acetyl-CoA. 3-Oxopropanoate + CoA + NADP+ <=> Acetyl-CoA + CO2 + NADPH + H+ (R00706, EC 1.2.1.18). Catalysed by malonate-semialdehyde dehydrogenase (acetylating) / methylmalonate-semialdehyde dehydrogenase: Hoch_6743.
- Glycerone phosphate => D-Glyceraldehyde 3-phosphate. D-Glyceraldehyde 3-phosphate <=> Glycerone phosphate (R01015, EC 5.3.1.1). Catalysed by triosephosphate isomerase (TIM): Hoch_3268.
- myo-Inositol 4-phosphate => myo-Inositol. myo-Inositol 4-phosphate + H2O <=> myo-Inositol + Orthophosphate (R01186, EC 3.1.3.25). Catalysed by myo-inositol-1(or 4)-monophosphatase: Hoch_6008.
